Organism: Aerosticca soli. Proteins placed by automatic annotation (unreviewed entries).

Sub-pathway: dinitrogen from nitrate
Step 2 of 4: nitrite reductase (NO-forming) (EC 1.7.2.1). Genes: ALSL_2141 (A0A2Z6E6W8)
  nitric oxide + Fe(III)-[cytochrome c] + H2O = Fe(II)-[cytochrome c] + nitrite + 2 H(+) [RHEA:15233]

Pathway: nitrate reduction (denitrification) (nitrogen metabolism) in Aerosticca soli.
